DNA replication in Moraxella macacae 0408225

Class: Genetic information processing. Proteins placed by automatic annotation (unreviewed entries).

Member: ribonucleoside-diphosphate reductase (EC 1.17.4.1). Genes: MOMA_07931 (L2F5Y8)
  a 2'-deoxyribonucleoside 5'-diphosphate + [thioredoxin]-disulfide + H2O = a ribonucleoside 5'-diphosphate + [thioredoxin]-dithiol [RHEA:23252]
Other members. Genes: nrdB (MOMA_06476, L2F5L6)
